# RNA processing > RNA modification > tRNA N6-threonylcarbamoylation > KEOPS/EKC complex > KAE1 component

Organism: Chondrus crispus
Source: MapMan bin assignment (Mercator4 X4, Ensembl Plants 39)

Genes assigned to this bin (1):
- CHC_T00008520001 (probable O-sialoglycoprotein endopeptidase)

Identifier: 16.7.1.2.1
Parent bin: RNA processing > RNA modification > tRNA N6-threonylcarbamoylation > KEOPS/EKC complex
